Organism: Paracoccus aestuariivivens. Proteins placed by automatic annotation (unreviewed entries).

Sub-pathway: L-leucine from 3-methyl-2-oxobutanoate
Step 1 of 4: 2-isopropylmalate synthase (EC 2.3.3.13). Genes: leuA (GL286_07390, A0A6L6J7K1)
  3-methyl-2-oxobutanoate + acetyl-CoA + H2O = (2S)-2-isopropylmalate + CoA + H(+) [RHEA:21524]
Step 2 of 4: 3-isopropylmalate dehydratase (EC 4.2.1.33). Genes: leuD (GL286_03095, A0A6L6J7K0), leuC (GL286_03085, A0A6L6J7W0)
  (2R,3S)-3-isopropylmalate = (2S)-2-isopropylmalate [RHEA:32287]
Step 3 of 4: 3-isopropylmalate dehydrogenase (EC 1.1.1.85). Genes: leuB (GL286_02390, A0A6L6J3V3)
  (2R,3S)-3-isopropylmalate + NAD(+) = 4-methyl-2-oxopentanoate + CO2 + NADH [RHEA:32271]
Step 4 of 4: branched-chain-amino-acid transaminase (EC 2.6.1.42). Genes: ilvE (GL286_03405, A0A6L6J4G7)
  L-valine + 2-oxoglutarate = 3-methyl-2-oxobutanoate + L-glutamate [RHEA:24813]
  L-isoleucine + 2-oxoglutarate = (S)-3-methyl-2-oxopentanoate + L-glutamate [RHEA:24801]
  L-leucine + 2-oxoglutarate = 4-methyl-2-oxopentanoate + L-glutamate [RHEA:18321]

Pathway: L-leucine biosynthesis (amino-acid biosynthesis) in Paracoccus aestuariivivens.
